Organism: Amycolatopsis coloradensis. Proteins placed by automatic annotation (unreviewed entries).

Sub-pathway: malonyl-CoA from acetyl-CoA
Step 1 of 1: acetyl-CoA carboxytransferase (EC 2.1.3.15). Genes: BS329_21555 (A0A1R0KPG8), accA (BS329_01670, A0A1R0L418)
  N(6)-carboxybiotinyl-L-lysyl-[protein] + acetyl-CoA = N(6)-biotinyl-L-lysyl-[protein] + malonyl-CoA [RHEA:54728]

Pathway: malonyl-CoA biosynthesis (lipid metabolism) in Amycolatopsis coloradensis.
